Organism: Roseitalea porphyridii. Proteins placed by automatic annotation (unreviewed entries).

Sub-pathway: (S)-malate from isocitrate
Step 2 of 2: malate synthase (EC 2.3.3.9). Genes: glcB (E0E05_01030, A0A4V1A3J1)
  glyoxylate + acetyl-CoA + H2O = (S)-malate + CoA + H(+) [RHEA:18181]

Pathway: glyoxylate cycle (carbohydrate metabolism) in Roseitalea porphyridii.
